Pathway: Porphyrin metabolism - Brachybacterium faecium
KEGG pathway bfa00860
Organism: Brachybacterium faecium (Prokaryotes > Bacteria > Actinomycetota > Brachybacterium)
Derived from the reference map by orthology, which does not show that the pathway is active here.
Class: Metabolism > Metabolism of cofactors and vitamins

[Siroheme biosynthesis, glutamyl-tRNA => siroheme (module M00846, complete in this genome)]
Step 1: L-Glutamyl-tRNA(Glu) => (S)-4-Amino-5-oxopentanoate. L-Glutamyl-tRNA(Glu) + NADPH + H+ <=> (S)-4-Amino-5-oxopentanoate + tRNA(Glu) + NADP+ (R04109, EC 1.2.1.70). Catalysed by glutamyl-tRNA reductase: Bfae_26740.
Step 2: (S)-4-Amino-5-oxopentanoate => 5-Aminolevulinate. 5-Aminolevulinate <=> (S)-4-Amino-5-oxopentanoate (R02272, EC 5.4.3.8). Catalysed by glutamate-1-semialdehyde 2,1-aminomutase: Bfae_26820.
Step 3: 5-Aminolevulinate => Porphobilinogen. 2 5-Aminolevulinate <=> Porphobilinogen + 2 H2O (R00036, EC 4.2.1.24). Catalysed by porphobilinogen synthase: Bfae_26810.
Step 4: Porphobilinogen => Hydroxymethylbilane. 4 Porphobilinogen + H2O <=> Hydroxymethylbilane + 4 Ammonia (R00084, EC 2.5.1.61). Catalysed by hydroxymethylbilane synthase: Bfae_26790.
Step 5: Hydroxymethylbilane => Uroporphyrinogen III. Hydroxymethylbilane <=> Uroporphyrinogen III + H2O (R03165, EC 4.2.1.75). Catalysed by uroporphyrinogen-III synthase: Bfae_26800.
Step 6: Uroporphyrinogen III => Precorrin 2. 2 S-Adenosyl-L-methionine + Uroporphyrinogen III <=> 2 S-Adenosyl-L-homocysteine + Precorrin 2 (R03194, EC 2.1.1.107). Catalysed by uroporphyrin-III C-methyltransferase / precorrin-2 dehydrogenase / sirohydrochlorin ferrochelatase: Bfae_18840.
Step 7: Precorrin 2 => Sirohydrochlorin. Precorrin 2 + NAD+ <=> Sirohydrochlorin + NADH + H+ (R03947, EC 1.3.1.76). Catalysed by uroporphyrin-III C-methyltransferase / precorrin-2 dehydrogenase / sirohydrochlorin ferrochelatase: Bfae_18840.
Step 8: Sirohydrochlorin => Siroheme. Siroheme + 2 H+ <=> Fe2+ + Sirohydrochlorin (R02864, EC 4.99.1.4). Catalysed by uroporphyrin-III C-methyltransferase / precorrin-2 dehydrogenase / sirohydrochlorin ferrochelatase: Bfae_18840.

[Heme biosynthesis, plants and bacteria, glutamate => heme (module M00121, partly present)]
Step 1: L-Glutamate => L-Glutamyl-tRNA(Glu). tRNA(Glu) + L-Glutamate + ATP <=> L-Glutamyl-tRNA(Glu) + Diphosphate + AMP (R05578, EC 6.1.1.17). Catalysed by glutamyl-tRNA synthetase: Bfae_02060, Bfae_18620.
Step 2: L-Glutamyl-tRNA(Glu) => (S)-4-Amino-5-oxopentanoate. Reaction R04109 (Bfae_26740), as in step 1 of module M00846.
Step 3: (S)-4-Amino-5-oxopentanoate => 5-Aminolevulinate. Reaction R02272 (Bfae_26820), as in step 2 of module M00846.
Step 4: 5-Aminolevulinate => Porphobilinogen. Reaction R00036 (Bfae_26810), as in step 3 of module M00846.
Step 5: Porphobilinogen => Hydroxymethylbilane. Reaction R00084 (Bfae_26790), as in step 4 of module M00846.
Step 6: Hydroxymethylbilane => Uroporphyrinogen III. Reaction R03165 (Bfae_26800), as in step 5 of module M00846.
Step 7: Uroporphyrinogen III => Coproporphyrinogen III. Uroporphyrinogen III <=> Coproporphyrinogen III + 4 CO2 (R03197, EC 4.1.1.37). Catalysed by uroporphyrinogen decarboxylase: Bfae_26750.
Step 8: Coproporphyrinogen III => Protoporphyrinogen IX. Reaction R03220 or R06895. No gene is listed for this step.
Step 9: Protoporphyrinogen IX => Protoporphyrin. Protoporphyrinogen IX + 3 Oxygen <=> Protoporphyrin + 3 Hydrogen peroxide (R03222, EC 1.3.3.4). Catalysed by protoporphyrinogen/coproporphyrinogen III oxidase: Bfae_26760. Alternatively: Protoporphyrinogen IX + 3 Quinone <=> Protoporphyrin + 3 Hydroquinone (R09489, EC 1.3.5.3). Catalysed by menaquinone-dependent protoporphyrinogen oxidase: Bfae_00340.
Step 10: Protoporphyrin => Heme. Protoporphyrin + Fe2+ <=> Heme + 2 H+ (R00310, EC 4.98.1.1). Catalysed by protoporphyrin/coproporphyrin ferrochelatase: Bfae_26780.

[Heme biosynthesis, bacteria, glutamyl-tRNA => coproporphyrin III => heme (module M00926, partly present)]
Step 1: L-Glutamyl-tRNA(Glu) => (S)-4-Amino-5-oxopentanoate. Reaction R04109 (Bfae_26740), as in step 1 of module M00846.
Step 2: (S)-4-Amino-5-oxopentanoate => 5-Aminolevulinate. Reaction R02272 (Bfae_26820), as in step 2 of module M00846.
Step 3: 5-Aminolevulinate => Porphobilinogen. Reaction R00036 (Bfae_26810), as in step 3 of module M00846.
Step 4: Porphobilinogen => Hydroxymethylbilane. Reaction R00084 (Bfae_26790), as in step 4 of module M00846.
Step 5: Hydroxymethylbilane => Uroporphyrinogen III. Reaction R03165 (Bfae_26800), as in step 5 of module M00846.
Step 6: Uroporphyrinogen III => Coproporphyrinogen III. Reaction R03197 (Bfae_26750), as in step 7 of module M00121.
Step 7: Coproporphyrinogen III => Coproporphyrin III. Coproporphyrinogen III + 3 Oxygen <=> Coproporphyrin III + 3 Hydrogen peroxide (R04178, EC 1.3.3.15). Catalysed by protoporphyrinogen/coproporphyrinogen III oxidase: Bfae_26760.
Step 8: Coproporphyrin III => Fe-coproporphyrin III. Fe-coproporphyrin III + 2 H+ <=> Coproporphyrin III + Fe2+ (R11329, EC 4.99.1.9). Catalysed by protoporphyrin/coproporphyrin ferrochelatase: Bfae_26780.
Step 9: Fe-coproporphyrin III => Heme. Reaction R11522. No gene is listed for this step.

[Further reactions]
- Uroporphyrinogen I => Coproporphyrinogen I. Uroporphyrinogen I <=> Coproporphyrinogen I + 4 CO2 (R04972, EC 4.1.1.37). Catalysed by uroporphyrinogen decarboxylase: Bfae_26750.
- Heme => Heme O. Heme + H2O + trans,trans-Farnesyl diphosphate <=> Heme O + Diphosphate (R07411, EC 2.5.1.141). Catalysed by heme o synthase: Bfae_15280.
- Heme O => Heme A. Heme O + H2O + 2 Acceptor <=> Heme A + 2 Reduced acceptor (R07412, EC 1.17.99.9). Catalysed by heme a synthase: Bfae_14570.
- Heme => Biliverdin + Fe2+. Heme + 6 Reduced ferredoxin + 3 Oxygen + 6 H+ <=> Biliverdin + Fe2+ + CO + 6 Oxidized ferredoxin + 3 H2O (R11579, EC 1.14.15.20). Catalysed by heme oxygenase (biliverdin-producing, ferredoxin): Bfae_08750.

[Modules complete in this genome]
- Siroheme biosynthesis, glutamyl-tRNA => siroheme (M00846)
